L-methionine biosynthesis via salvage pathway in Jiella endophytica

Class: Amino-acid biosynthesis. Proteins placed by automatic annotation (unreviewed entries).

Sub-pathway: L-methionine from S-methyl-5-thio-alpha-D-ribose 1-phosphate
Step 1 of 6: S-methyl-5-thioribose-1-phosphate isomerase (EC 5.3.1.23). Genes: mtnA (E3C22_02260, A0A4Y8RTQ0)
  5-(methylsulfanyl)-alpha-D-ribose 1-phosphate = 5-(methylsulfanyl)-D-ribulose 1-phosphate [RHEA:19989]
  5-deoxy-alpha-D-ribose 1-phosphate = 5-deoxy-D-ribulose 1-phosphate [RHEA:61296]
